Organism: Neisseria weixii. Proteins placed by automatic annotation (unreviewed entries).

Sub-pathway: FMN from riboflavin (ATP route)
Step 1 of 1: riboflavin kinase (EC 2.7.1.26); FAD synthase (EC 2.7.7.2). Genes: EGK74_00375 (A0A3N4N661)
  riboflavin + ATP = FMN + ADP + H(+) [RHEA:14357]
  FMN + ATP + H(+) = FAD + diphosphate [RHEA:17237]

Pathway: FMN biosynthesis (cofactor biosynthesis) in Neisseria weixii.
